A KEGG organism pathway
Organism: Paraburkholderia pallida (Prokaryotes > Bacteria > Betaproteobacteria > Paraburkholderia)
Derived from the reference map by orthology, which does not show that the pathway is active here.

## Reaction sequence 1
Step 1: Oxaloacetate + Propanoyl-CoA <=> 2-Methylcitrate. 2-Methylcitrate + CoA <=> Propanoyl-CoA + Oxaloacetate + H2O (R00931, EC 2.3.3.5). Catalysed by 2-methylcitrate synthase: prpC (E1956_22760).
Step 2: 2-Methylcitrate => 2-Methyl-trans-aconitate. 2-Methylcitrate <=> 2-Methyl-trans-aconitate + H2O (R11263, EC 4.2.1.117). Catalysed by 2-methylcitrate dehydratase (2-methyl-trans-aconitate forming): acnD (E1956_22765).
Step 3: 2-Methyl-trans-aconitate <=> (Z)-But-2-ene-1,2,3-tricarboxylate (R11264, EC 5.3.3.-). Catalysed by 2-methylaconitate isomerase: prpF (E1956_22775).
  Alternative to steps 2-3: 2-Methylcitrate => (Z)-But-2-ene-1,2,3-tricarboxylate. 2-Methylcitrate <=> (Z)-But-2-ene-1,2,3-tricarboxylate + H2O (R04424, EC 4.2.1.79). Catalysed by 2-methylcitrate dehydratase: E1956_26520.
Step 4: (Z)-But-2-ene-1,2,3-tricarboxylate <=> (2S,3R)-3-Hydroxybutane-1,2,3-tricarboxylate. (2S,3R)-3-Hydroxybutane-1,2,3-tricarboxylate <=> (Z)-But-2-ene-1,2,3-tricarboxylate + H2O (R04425, EC 4.2.1.99). Catalysed by aconitate hydratase 2 / 2-methylisocitrate dehydratase: acnB (E1956_38355).
Step 5: (2S,3R)-3-Hydroxybutane-1,2,3-tricarboxylate <=> Succinate. (2S,3R)-3-Hydroxybutane-1,2,3-tricarboxylate <=> Pyruvate + Succinate (R00409, EC 4.1.3.30). Catalysed by methylisocitrate lyase: prpB (E1956_22755).
Step 6: Succinate => Fumarate. Quinone + Succinate <=> Hydroquinone + Fumarate (R02164, EC 1.3.5.1). Catalysed by succinate dehydrogenase flavoprotein subunit: E1956_26555; succinate dehydrogenase iron-sulfur subunit: E1956_26560; succinate dehydrogenase cytochrome b subunit: sdhC (E1956_26545); succinate dehydrogenase membrane anchor subunit: sdhD (E1956_26550).
Step 7: Fumarate => (S)-Malate. (S)-Malate <=> Fumarate + H2O (R01082, EC 4.2.1.2). Catalysed by fumarate hydratase, class I: E1956_08465; fumarate hydratase, class II: fumC (E1956_07675).
Step 8: (S)-Malate => Oxaloacetate. (S)-Malate + NAD+ <=> Oxaloacetate + NADH + H+ (R00342, EC 1.1.1.37). Catalysed by malate dehydrogenase: E1956_26535, E1956_42405.

## Further reactions
  Propenoyl-CoA <=> 3-Hydroxypropionyl-CoA. 3-Hydroxypropionyl-CoA <=> Propenoyl-CoA + H2O (R03045, EC 4.2.1.17). Catalysed by enoyl-CoA hydratase: E1956_05015; 3-hydroxyacyl-CoA dehydrogenase / enoyl-CoA hydratase / 3-hydroxybutyryl-CoA epimerase: E1956_19320, E1956_43965.
  3-Oxopropanoate => Acetyl-CoA. 3-Oxopropanoate + CoA + NAD+ <=> Acetyl-CoA + CO2 + NADH + H+ (R00705, EC 1.2.1.18, 1.2.1.27). Catalysed by malonate-semialdehyde dehydrogenase (acetylating) / methylmalonate-semialdehyde dehydrogenase: E1956_21225, E1956_22145, E1956_32610.
  3-Oxopropanoate => Acetyl-CoA. 3-Oxopropanoate + CoA + NADP+ <=> Acetyl-CoA + CO2 + NADPH + H+ (R00706, EC 1.2.1.18). Catalysed by malonate-semialdehyde dehydrogenase (acetylating) / methylmalonate-semialdehyde dehydrogenase: E1956_21225, E1956_22145, E1956_32610.
  Propanoyl-CoA <=> Propionyladenylate. Propionyladenylate + CoA <=> AMP + Propanoyl-CoA (R00926, EC 6.2.1.1, 6.2.1.17). Catalysed by acetyl-CoA synthetase: acs (E1956_20685), E1956_26320, acs (E1956_32350), E1956_40310; propionyl-CoA synthetase: E1956_12835.
  Propionyladenylate <=> Propanoate. ATP + Propanoate <=> Diphosphate + Propionyladenylate (R01354, EC 6.2.1.1, 6.2.1.17). Catalysed by acetyl-CoA synthetase: acs, E1956_26320, E1956_40310; propionyl-CoA synthetase: E1956_12835.
  Propanoate <=> Propanoyl-CoA. ATP + Propanoate + CoA <=> ADP + Orthophosphate + Propanoyl-CoA (R00920, EC 6.2.1.13). Catalysed by acetate---CoA ligase (ADP-forming): E1956_19135.
  Propanoyl phosphate <=> Propanoyl-CoA. Propanoyl-CoA + Orthophosphate <=> Propanoyl phosphate + CoA (R00921, EC 2.3.1.8). Catalysed by phosphate acetyltransferase: pta (E1956_27835), E1956_01895.
  Thiamin diphosphate + 2-Oxobutanoate => 2-(alpha-Hydroxypropyl)thiamine diphosphate. 2-Oxobutanoate + Thiamin diphosphate <=> 2-(alpha-Hydroxypropyl)thiamine diphosphate + CO2 (R10996, EC 1.2.4.4). Catalysed by 2-oxoisovalerate dehydrogenase E1 component subunit alpha: pdhA (E1956_37710); 2-oxoisovalerate dehydrogenase E1 component subunit beta: E1956_37715.
  2-(alpha-Hydroxypropyl)thiamine diphosphate + Enzyme N6-(lipoyl)lysine <=> Enzyme N6-(S-propyldihydrolipoyl)lysine + Thiamin diphosphate (R10997, EC 1.2.4.4). Catalysed by 2-oxoisovalerate dehydrogenase E1 component subunit alpha: pdhA; 2-oxoisovalerate dehydrogenase E1 component subunit beta: E1956_37715.
  Enzyme N6-(S-propyldihydrolipoyl)lysine => Enzyme N6-(dihydrolipoyl)lysine + Propanoyl-CoA. Propanoyl-CoA + Enzyme N6-(dihydrolipoyl)lysine <=> CoA + Enzyme N6-(S-propyldihydrolipoyl)lysine (R10998, EC 2.3.1.168). Catalysed by 2-oxoisovalerate dehydrogenase E2 component (dihydrolipoyl transacylase): E1956_37720.
  Enzyme N6-(dihydrolipoyl)lysine => Enzyme N6-(lipoyl)lysine. Enzyme N6-(dihydrolipoyl)lysine + NAD+ <=> Enzyme N6-(lipoyl)lysine + NADH + H+ (R07618, EC 1.8.1.4). Catalysed by dihydrolipoyl dehydrogenase: lpdA (E1956_17485), E1956_31210, lpdA (E1956_09280), lpdA (E1956_12130).
  Propanoate <=> Propanoyl phosphate. ATP + Propanoate <=> ADP + Propanoyl phosphate (R01353, EC 2.7.2.1). Catalysed by acetate kinase: E1956_01900.
  Propenoyl-CoA => Propanoyl-CoA. Propanoyl-CoA + NADP+ <=> Propenoyl-CoA + NADPH + H+ (R00919, EC 1.3.1.-). Catalysed by acrylyl-CoA reductase (NADPH): E1956_37305, E1956_09100.
  3-Oxopropanoate <=> beta-Alanine. L-Alanine + 3-Oxopropanoate <=> Pyruvate + beta-Alanine (R00907, EC 2.6.1.18). Catalysed by beta-alanine--pyruvate transaminase: E1956_14655, E1956_19805.
  beta-Alanine <=> 3-Oxopropanoate. beta-Alanine + 2-Oxoglutarate <=> 3-Oxopropanoate + L-Glutamate (R00908, EC 2.6.1.19). Catalysed by 4-aminobutyrate aminotransferase: gabT (E1956_25785).
  Acetyl-CoA => Malonyl-CoA. ATP + Acetyl-CoA + HCO3- <=> ADP + Orthophosphate + Malonyl-CoA (R00742, EC 6.4.1.2). Catalysed by acetyl-CoA carboxylase, biotin carboxylase subunit: E1956_30725, accC (E1956_05340); acetyl-CoA carboxylase carboxyl transferase subunit alpha: E1956_11710; acetyl-CoA carboxylase carboxyl transferase subunit beta: E1956_26695; acetyl-CoA carboxylase biotin carboxyl carrier protein: E1956_05345, E1956_30720.
  (S)-Methylmalonate semialdehyde => Propanoyl-CoA. (S)-Methylmalonate semialdehyde + CoA + NAD+ <=> Propanoyl-CoA + CO2 + NADH + H+ (R00935, EC 1.2.1.27). Catalysed by malonate-semialdehyde dehydrogenase (acetylating) / methylmalonate-semialdehyde dehydrogenase: E1956_21225, E1956_22145, E1956_32610.
  Succinate <=> Succinyl-CoA. ATP + Succinate + CoA <=> ADP + Orthophosphate + Succinyl-CoA (R00405, EC 6.2.1.5). Catalysed by succinyl-CoA synthetase alpha subunit: sucD (E1956_05830); succinyl-CoA synthetase beta subunit: sucC (E1956_05825).
  Glycerone phosphate => Methylglyoxal. Glycerone phosphate <=> Methylglyoxal + Orthophosphate (R01016, EC 4.2.3.3). Catalysed by methylglyoxal synthase: E1956_13520.

Name of this pathway: Propanoate metabolism - Paraburkholderia pallida
KEGG pathway ppai00640
Class: Metabolism > Carbohydrate metabolism

## Modules complete in this genome
  Methylcitrate cycle (M00982)
